Fatty acid biosynthesis in Aspergillus oryzae
Subsystem of pAo_NRRL_3488 (panAsp-GEM), a genome-scale metabolic model of Aspergillus oryzae. It holds 62 reactions and 22 genes.

reaction | equation | compartment | EC | gene rule | PMID
Stearoyl-CoA 15-desaturase | NADH + oxygen + 2 hydrogen => 2 H2O + NAD(+) | cytoplasm | 1.14.19.- | - | -
Acetyl coenzyme A-acyl-carrier-protein transacylase | acetyl-CoA + acyl-carrier protein => acetyl-[acp] + CoA | cytoplasm | 2.3.1.38 | cluster_243 or cluster_255 | -
3-oxoacyl-[acyl-carrier-protein] synthase I | acetyl-[acp] + malonyl-[acp] => 3-oxoacyl-[acp] + CO2 + acyl-carrier protein | cytoplasm | 2.3.1.41 | cluster_3521 | -
Malonyl CoA-acyl carrier protein transacylase | malonyl-CoA + acyl-carrier protein <=> CoA + malonyl-[acp] | cytoplasm | 2.3.1.-, 2.3.1.39, 2.3.1.85, 2.3.1.86 | cluster_243 or cluster_255 or cluster_6972 | -
Fatty-acid synthase | acetyl-[acp] + malonyl-[acp] + 2 NADPH => butyryl-[acp] + CO2 + H2O + 2 NADP(+) + acyl-carrier protein | cytoplasm | 2.3.1.85 | cluster_417 and cluster_294 and cluster_339 and cluster_243 and cluster_314 and cluster_488 and cluster_374 and cluster_255 | -
3-oxoacyl-[acyl-carrier-protein] reductase | 3-oxoacyl-[acp] + NADPH <=> 3-hydroxybutyryl-[acp] + NADP(+) | cytoplasm | 1.1.1.100 | cluster_14776 and cluster_14925 and cluster_11451 and cluster_5502 and cluster_1736 and cluster_2323 | -
Acetyl coenzyme A-acyl-carrier-protein transacylase | trans-but-2-enoyl-[acp] + NADPH <=> butyryl-[acp] + NADP(+) | cytoplasm | 1.3.1.9 | cluster_243 or cluster_255 | -
3-oxoacyl-[acyl-carrier-protein] reductase | 3-oxohexanoyl-[acp] + NADPH <=> 3-hydroxyhexanoyl-[acp] + NADP(+) | cytoplasm | 1.1.1.100 | cluster_14776 and cluster_14925 and cluster_11451 and cluster_5502 and cluster_1736 and cluster_2323 | -
Acetyl coenzyme A-acyl-carrier-protein transacylase | trans-hex-2-enoyl-[acp] + NADPH <=> hexanoyl-[acp] + NADP(+) | cytoplasm | 1.3.1.9 | cluster_243 or cluster_255 | -
3-oxoacyl-[acyl-carrier-protein] reductase | 3-oxooctanoyl-[acp] + NADPH <=> 3-hydroxyoctanoyl-[acp] + NADP(+) | cytoplasm | 1.1.1.100 | cluster_14776 and cluster_14925 and cluster_11451 and cluster_5502 and cluster_1736 and cluster_2323 | -
Acetyl coenzyme A-acyl-carrier-protein transacylase | trans-oct-2-enoyl-[acp] + NADPH <=> octanoyl-[acp] + NADP(+) | cytoplasm | 1.3.1.9 | cluster_243 or cluster_255 | -
3-oxoacyl-[acyl-carrier-protein] reductase | 3-oxodecanoyl-[acp] + NADPH <=> 3-hydroxydecanoyl-[acp] + NADP(+) | cytoplasm | 1.1.1.-, 1.1.1.100, 2.3.1.85, 2.3.1.86 | cluster_14776 and cluster_14925 and cluster_11451 and cluster_5502 and cluster_1736 and cluster_2323 | -
Acetyl coenzyme A-acyl-carrier-protein transacylase | trans-dec-2-enoyl-[acp] + NADPH <=> decanoyl-[acp] + NADP(+) | cytoplasm | 1.3.1.9 | cluster_243 or cluster_255 | -
3-oxoacyl-[acyl-carrier-protein] reductase | 3-oxolauroyl-[acp] + NADPH <=> 3-hydroxylauroyl-[acp] + NADP(+) | cytoplasm | 1.1.1.100 | cluster_14776 and cluster_14925 and cluster_11451 and cluster_5502 and cluster_1736 and cluster_2323 | -
Acetyl coenzyme A-acyl-carrier-protein transacylase | trans-dodec-2-enoyl-[acp] + NADPH <=> lauroyl-[acp] + NADP(+) | cytoplasm | 1.3.1.9 | cluster_243 or cluster_255 | -
3-oxoacyl-[acyl-carrier-protein] reductase | 3-oxomyristoyl-[acp] + NADPH <=> 3-hydroxymyristoyl-[acp] + NADP(+) | cytoplasm | 1.1.1.100 | cluster_14776 and cluster_14925 and cluster_11451 and cluster_5502 and cluster_1736 and cluster_2323 | -
Acetyl coenzyme A-acyl-carrier-protein transacylase | trans-tetradec-2-enoyl-[acp] + NADPH <=> myristoyl-[acp] + NADP(+) | cytoplasm | 1.3.1.9 | cluster_243 or cluster_255 | -
3-oxoacyl-[acyl-carrier-protein] reductase | 3-oxopalmitoyl-[acp] + NADPH <=> 3-hydroxypalmitoyl-[acp] + NADP(+) | cytoplasm | 1.1.1.100 | cluster_14776 and cluster_14925 and cluster_11451 and cluster_5502 and cluster_1736 and cluster_2323 | -
Acetyl coenzyme A-acyl-carrier-protein transacylase | trans-hexadec-2-enoyl-[acp] + NADPH <=> palmitoyl-[acp] + NADP(+) | cytoplasm | 1.3.1.9 | cluster_243 or cluster_255 | -
3-oxoacyl-[acyl-carrier-protein] reductase | 3-oxostearoyl-[acp] + NADPH <=> 3-hydroxystearoyl-[acp] + NADP(+) | cytoplasm | 1.1.1.100 | cluster_14776 and cluster_14925 and cluster_11451 and cluster_5502 and cluster_1736 and cluster_2323 | -
Acetyl coenzyme A-acyl-carrier-protein transacylase | trans-octadec-2-enoyl-[acp] + NADPH <=> stearoyl-[acp] + NADP(+) | cytoplasm | 1.3.1.9 | cluster_243 or cluster_255 | -
Stearoyl-CoA 9-desaturase | stearoyl-[acp] + NADH + oxygen => oleoyl-[acp] + 2 H2O + NAD(+) | cytoplasm | 1.14.19.1 | cluster_306 or cluster_4089 or cluster_7459 | -
Oleate delta-12 desaturase | oleoyl-[acp] + NADH + oxygen => octadecatrienoyl-[acp] + 2 H2O + NAD(+) | cytoplasm | 1.14.19.3 | cluster_4388 or cluster_9010 | -
Acetyl coenzyme A-acyl-carrier-protein transacylase | octadecatrienoyl-[acp] + H2O => linoleate + acyl-carrier protein | cytoplasm | 3.1.2.14 | cluster_243 or cluster_255 | -
Acetyl coenzyme A-acyl-carrier-protein transacylase | octadecatrienoyl-[acp] + H2O => octadecatrienoic acid + acyl-carrier protein | cytoplasm | 3.1.2.14 | cluster_243 or cluster_255 | -
Acetyl coenzyme A-acyl-carrier-protein transacylase | oleoyl-[acp] + H2O => oleic acid + acyl-carrier protein | cytoplasm | 3.1.2.14 | cluster_243 or cluster_255 | -
Acetyl coenzyme A-acyl-carrier-protein transacylase | stearoyl-[acp] + H2O => stearate + acyl-carrier protein | cytoplasm | 3.1.2.14 | cluster_243 or cluster_255 | -
Acetyl coenzyme A-acyl-carrier-protein transacylase | 3-hydroxystearoyl-[acp] <=> trans-octadec-2-enoyl-[acp] + H2O | cytoplasm | 4.2.1.61 | cluster_243 or cluster_255 | -
3-oxoacyl-[acyl-carrier-protein] synthase I | palmitoyl-[acp] + malonyl-[acp] => 3-oxostearoyl-[acp] + CO2 + acyl-carrier protein | cytoplasm | 2.3.1.179, 2.3.1.41 | cluster_3521 | -
Fatty-acid synthase | palmitoyl-[acp] + malonyl-[acp] + 2 NADPH => stearoyl-[acp] + CO2 + H2O + 2 NADP(+) + acyl-carrier protein | cytoplasm | 2.3.1.85 | cluster_417 and cluster_294 and cluster_339 and cluster_243 and cluster_314 and cluster_488 and cluster_374 and cluster_255 | -
Stearoyl-CoA 9-desaturase | palmitoyl-[acp] + NADH + oxygen => hexadecenoyl-[acp] + 2 H2O + NAD(+) | cytoplasm | 1.14.19.1 | cluster_306 or cluster_4089 or cluster_7459 | -
Oleate delta-12 desaturase | hexadecenoyl-[acp] + NADH + oxygen => hexadecadienoyl-[acp] + 2 H2O + NAD(+) | cytoplasm | 1.14.19.3 | cluster_4388 or cluster_9010 | -
Acetyl coenzyme A-acyl-carrier-protein transacylase | hexadecadienoyl-[acp] + H2O => hexadecadienoate + acyl-carrier protein | cytoplasm | 3.1.2.14 | cluster_243 or cluster_255 | -
Acetyl coenzyme A-acyl-carrier-protein transacylase | hexadecenoyl-[acp] + H2O => hexadecenoate + acyl-carrier protein | cytoplasm | 3.1.2.14 | cluster_243 or cluster_255 | -
Acetyl coenzyme A-acyl-carrier-protein transacylase | palmitoyl-[acp] + H2O => palmitate + acyl-carrier protein | cytoplasm | 3.1.2.14 | cluster_243 or cluster_255 | -
Acetyl coenzyme A-acyl-carrier-protein transacylase | 3-hydroxypalmitoyl-[acp] <=> trans-hexadec-2-enoyl-[acp] + H2O | cytoplasm | 2.3.1.-, 2.3.1.85, 2.3.1.86, 4.2.1.59, 4.2.1.61 | cluster_243 or cluster_255 | -
3-oxoacyl-[acyl-carrier-protein] synthase I | myristoyl-[acp] + malonyl-[acp] => 3-oxopalmitoyl-[acp] + CO2 + acyl-carrier protein | cytoplasm | 2.3.1.41 | cluster_3521 | -
Fatty-acid synthase | myristoyl-[acp] + malonyl-[acp] + 2 NADPH => palmitoyl-[acp] + CO2 + H2O + 2 NADP(+) + acyl-carrier protein | cytoplasm | 2.3.1.85 | cluster_417 and cluster_294 and cluster_339 and cluster_243 and cluster_314 and cluster_488 and cluster_374 and cluster_255 | -
Acetyl coenzyme A-acyl-carrier-protein transacylase | myristoyl-[acp] + H2O => myristate + acyl-carrier protein | cytoplasm | 3.1.2.14 | cluster_243 or cluster_255 | -
Acetyl coenzyme A-acyl-carrier-protein transacylase | 3-hydroxymyristoyl-[acp] <=> trans-tetradec-2-enoyl-[acp] + H2O | cytoplasm | 2.3.1.-, 2.3.1.85, 2.3.1.86, 4.2.1.59, 4.2.1.61 | cluster_243 or cluster_255 | -
3-oxoacyl-[acyl-carrier-protein] synthase I | lauroyl-[acp] + malonyl-[acp] => 3-oxomyristoyl-[acp] + CO2 + acyl-carrier protein | cytoplasm | 2.3.1.41 | cluster_3521 | -
Fatty-acid synthase | lauroyl-[acp] + malonyl-[acp] + 2 NADPH => myristoyl-[acp] + CO2 + H2O + 2 NADP(+) + acyl-carrier protein | cytoplasm | 2.3.1.85 | cluster_417 and cluster_294 and cluster_339 and cluster_243 and cluster_314 and cluster_488 and cluster_374 and cluster_255 | -
Acetyl coenzyme A-acyl-carrier-protein transacylase | lauroyl-[acp] + H2O => laurate + acyl-carrier protein | cytoplasm | 3.1.2.14 | cluster_243 or cluster_255 | -
Acetyl coenzyme A-acyl-carrier-protein transacylase | 3-hydroxylauroyl-[acp] <=> trans-dodec-2-enoyl-[acp] + H2O | cytoplasm | 2.3.1.-, 2.3.1.85, 2.3.1.86, 4.2.1.59, 4.2.1.61 | cluster_243 or cluster_255 | -
3-oxoacyl-[acyl-carrier-protein] synthase I | decanoyl-[acp] + malonyl-[acp] => 3-oxolauroyl-[acp] + CO2 + acyl-carrier protein | cytoplasm | 2.3.1.41 | cluster_3521 | -
Fatty-acid synthase | decanoyl-[acp] + malonyl-[acp] + 2 NADPH => lauroyl-[acp] + CO2 + H2O + 2 NADP(+) + acyl-carrier protein | cytoplasm | 2.3.1.85 | cluster_417 and cluster_294 and cluster_339 and cluster_243 and cluster_314 and cluster_488 and cluster_374 and cluster_255 | -
Acetyl coenzyme A-acyl-carrier-protein transacylase | decanoyl-[acp] + H2O => decanoate + acyl-carrier protein | cytoplasm | 3.1.2.14 | cluster_243 or cluster_255 | -
Acetyl coenzyme A-acyl-carrier-protein transacylase | 3-hydroxydecanoyl-[acp] <=> trans-dec-2-enoyl-[acp] + H2O | cytoplasm | 2.3.1.-, 2.3.1.85, 2.3.1.86, 4.2.1.59, 4.2.1.60 | cluster_243 or cluster_255 | -
3-oxoacyl-[acyl-carrier-protein] synthase I | octanoyl-[acp] + malonyl-[acp] => 3-oxodecanoyl-[acp] + CO2 + acyl-carrier protein | cytoplasm | 2.3.1.41 | cluster_3521 | -
Fatty-acid synthase | octanoyl-[acp] + malonyl-[acp] + 2 NADPH => decanoyl-[acp] + CO2 + H2O + 2 NADP(+) + acyl-carrier protein | cytoplasm | 2.3.1.85 | cluster_417 and cluster_294 and cluster_339 and cluster_243 and cluster_314 and cluster_488 and cluster_374 and cluster_255 | -
Acetyl coenzyme A-acyl-carrier-protein transacylase | octanoyl-[acp] + H2O => octanoate + acyl-carrier protein | cytoplasm | 3.1.2.14 | cluster_243 or cluster_255 | -
Acetyl coenzyme A-acyl-carrier-protein transacylase | 3-hydroxyoctanoyl-[acp] <=> trans-oct-2-enoyl-[acp] + H2O | cytoplasm | 2.3.1.-, 2.3.1.85, 2.3.1.86, 4.2.1.58, 4.2.1.59 | cluster_243 or cluster_255 | -
3-oxoacyl-[acyl-carrier-protein] synthase I | hexanoyl-[acp] + malonyl-[acp] => 3-oxooctanoyl-[acp] + CO2 + acyl-carrier protein | cytoplasm | 2.3.1.41 | cluster_3521 | -
Fatty-acid synthase | hexanoyl-[acp] + malonyl-[acp] + 2 NADPH => octanoyl-[acp] + CO2 + H2O + 2 NADP(+) + acyl-carrier protein | cytoplasm | 2.3.1.85 | cluster_417 and cluster_294 and cluster_339 and cluster_243 and cluster_314 and cluster_488 and cluster_374 and cluster_255 | -
Acetyl coenzyme A-acyl-carrier-protein transacylase | hexanoyl-[acp] + H2O => hexanoate + acyl-carrier protein | cytoplasm | 3.1.2.14 | cluster_243 or cluster_255 | -
Acetyl coenzyme A-acyl-carrier-protein transacylase | 3-hydroxyhexanoyl-[acp] <=> trans-hex-2-enoyl-[acp] + H2O | cytoplasm | 2.3.1.-, 2.3.1.85, 2.3.1.86, 4.2.1.58, 4.2.1.59 | cluster_243 or cluster_255 | -
3-oxoacyl-[acyl-carrier-protein] synthase I | butyryl-[acp] + malonyl-[acp] => 3-oxohexanoyl-[acp] + CO2 + acyl-carrier protein | cytoplasm | 2.3.1.41 | cluster_3521 | -
Fatty-acid synthase | butyryl-[acp] + malonyl-[acp] + 2 NADPH => hexanoyl-[acp] + CO2 + H2O + 2 NADP(+) + acyl-carrier protein | cytoplasm | 2.3.1.85 | cluster_417 and cluster_294 and cluster_339 and cluster_243 and cluster_314 and cluster_488 and cluster_374 and cluster_255 | -
Acetyl coenzyme A-acyl-carrier-protein transacylase | butyryl-[acp] + H2O => butyrate + acyl-carrier protein | cytoplasm | 3.1.2.14 | cluster_243 or cluster_255 | -
Acetyl coenzyme A-acyl-carrier-protein transacylase | 3-hydroxybutyryl-[acp] <=> trans-but-2-enoyl-[acp] + H2O | cytoplasm | 2.3.1.-, 2.3.1.85, 2.3.1.86, 4.2.1.58, 4.2.1.59 | cluster_243 or cluster_255 | -
Acetyl-CoA carboxylase | acetyl-CoA + carboxybiotin-carboxyl-carrier protein <=> holo-[carboxylase] + malonyl-CoA | cytoplasm | 6.4.1.2 | cluster_190 | -
Biotin carboxylase | ATP + holo-[carboxylase] + CO2 => ADP + carboxybiotin-carboxyl-carrier protein + phosphate | cytoplasm | 6.3.4.14 | cluster_190 | -